Amino sugar and nucleotide sugar metabolism in Selaginella moellendorffii
Subsystem of Path2Models BMID000000141431, a genome-scale metabolic model of Selaginella moellendorffii. It holds 49 reactions and 94 genes.
The model assigns no subsystems; reactions are grouped by the KEGG pathway of their KEGG reaction, so a group may be only a fragment of its pathway. Arrows are two-way because the pipeline did not curate directions.

- H(+) + GDP-4-dehydro-6-deoxy-alpha-D-mannose(2-) + NADPH <=> GDP-beta-L-fucose(2-) + NADP(+) in the intracellular. GDP-L-fucose:NADP+ 4-oxidoreductase (3,5-epimerizing) (EC 1.1.1.271), encoded by LOC9657714.
- H(+) + UDP-4-dehydro-6-deoxy-D-glucose(2-) + NADPH <=> NADP(+) + UDP-L-rhamnose(2-) in the intracellular. UDP-L-rhamnose:NADP+ 4-oxidoreductase (3,5-epimerizing) (EC 1.1.1.-), encoded by LOC9650053 or LOC9634907.
- H2O + GDP-4-dehydro-6-deoxy-alpha-D-mannose(2-) <=> GDP-alpha-D-mannose in the intracellular. GDP-mannose 4,6-hydro-lyase (GDP-4-dehydro-6-deoxy-D-mannose-forming) (EC 4.2.1.47), encoded by LOC9649357 or LOC9637752.
- H(+) + GTP + alpha-D-mannose 1-phosphate(2-) <=> diphosphate(3-) + GDP-alpha-D-mannose in the intracellular. GTP:alpha-D-mannose-1-phosphate guanylyltransferase (EC 2.7.7.13), encoded by LOC9648853 or LOC9652516 or LOC9657456 or LOC9659134 or LOC9658161.
- GDP-alpha-D-mannose <=> GDP-beta-L-galactose in the intracellular. GDP-mannose 3,5-epimerase (EC 5.1.3.18), encoded by LOC9639782 or LOC9663260.
- GDP-alpha-D-mannose <=> GDP-L-gulose in the intracellular. R07672 (EC 5.1.3.-, 5.1.3.18), encoded by LOC9639782 or LOC9663260.
- H(+) + GDP-alpha-D-mannose + phosphate <=> H(+) + GDP(2-) + alpha-D-mannose 1-phosphate(2-) in the intracellular. GDP:D-mannose-1-phosphate guanylyltransferase (EC 2.7.7.22), encoded by LOC9648853 or LOC9652516 or LOC9657456 or LOC9659134 or LOC9658161.
- alpha-D-mannose 1-phosphate(2-) <=> D-mannopyranose 6-phosphate(2-) in the intracellular. D-mannose 6-phosphate 1,6-phosphomutase (EC 5.4.2.8), encoded by LOC9641762 or LOC9632314.
- H(+) + D-mannopyranose 6-phosphate(2-) + ADP <=> D-mannopyranose + ATP in the intracellular. ATP:D-mannose 6-phosphotransferase (EC 2.7.1.1, 2.7.1.7), encoded by LOC9654634 or LOC9637866 or LOC9639236 or LOC9644910 or LOC9663194 or LOC9657493 or LOC9636494.
- 2 H(+) + D-mannopyranose 6-phosphate(2-) + Protein histidine <=> D-mannopyranose + Protein N(pi)-phospho-L-histidine in the intracellular. Protein-N(pai)-phosphohistidine:sugar N(pai)-phosphotransferase (EC 2.7.1.69), encoded by LOC9654634 or LOC9637866 or LOC9639236 or LOC9644910 or LOC9663194 or LOC9657493 or LOC9636494.
- beta-D-fructofuranose 6-phosphate(2-) <=> D-mannopyranose 6-phosphate(2-) in the intracellular. D-mannose-6-phosphate aldose-ketose-isomerase (EC 5.3.1.8), encoded by LOC9658111 or LOC9629826.
- H(+) + diphosphate(3-) + UDP-D-glucose(2-) <=> H(+) + UTP (3-) + alpha-D-glucose 1-phosphate(2-) in the intracellular. UTP:alpha-D-glucose-1-phosphate uridylyltransferase (EC 2.7.7.9), encoded by LOC9655219 or LOC9637240.
- alpha-D-glucose 6-phosphate(2-) <=> alpha-D-glucose 1-phosphate(2-) in the intracellular. alpha-D-Glucose 1-phosphate 1,6-phosphomutase (EC 5.4.2.10, 5.4.2.2, 5.4.2.5, 5.4.2.6, 5.4.2.8), encoded by LOC9628964 or LOC9654997.
- alpha-D-galactose 1-phosphate(2-) + UDP-D-glucose(2-) <=> alpha-D-glucose 1-phosphate(2-) + UDP-alpha-D-galactose in the intracellular. UDP-glucose:alpha-D-galactose-1-phosphate uridylyltransferase (EC 2.7.7.12), encoded by LOC9644722 or LOC9656240.
- H(+) + ATP + alpha-D-glucose 1-phosphate(2-) <=> diphosphate(3-) + ADP-D-glucose in the intracellular. ATP:alpha-D-glucose-1-phosphate adenylyltransferase (EC 2.7.7.27), encoded by LOC9634553 or LOC9662338 or LOC9641098.
- H(+) + diphosphate(3-) + UDP-alpha-D-glucuronate(3-) <=> H(+) + 1-phosphonato-alpha-D-glucuronate(3-) + UTP (3-) in the intracellular. UTP:1-phospho-alpha-D-glucuronate uridylyltransferase (EC 2.7.7.44, 2.7.7.64), encoded by LOC9656630.
- H(+) + 1-phosphonato-alpha-D-glucuronate(3-) + ADP <=> D-glucopyranuronate + ATP in the intracellular. ATP:D-glucuronate 1-phosphotransferase (EC 2.7.1.43), encoded by LOC9642420.
- H(+) + diphosphate(3-) + UDP-N-acetyl-alpha-D-glucosamine(2-) <=> H(+) + UTP (3-) + N-acetyl-alpha-D-glucosamine 1-phosphate(2-) in the intracellular. UTP:N-acetyl-alpha-D-glucosamine-1-phosphate uridylyltransferase (EC 2.7.7.23), encoded by LOC9652182.
- N-acetyl-D-glucosamine 6-phosphate <=> N-acetyl-alpha-D-glucosamine 1-phosphate(2-) in the intracellular. N-Acetyl-D-glucosamine 1-phosphate 1,6-phosphomutase (EC 5.4.2.3), encoded by LOC9648673 or LOC9662848.
- H(+) + diphosphate(3-) + UDP-L-arabinose(2-) <=> H(+) + UTP (3-) + beta-L-arabinose 1-phosphate(2-) in the intracellular. UTP:beta-L-arabinose-1-phosphate uridylyltransferase (EC 2.7.7.37, 2.7.7.64), encoded by LOC9656630.
- H(+) + beta-L-arabinose 1-phosphate(2-) + ADP <=> ATP + L-arabinopyranose in the intracellular. ATP:L-arabinose 1-phosphotransferase (EC 2.7.1.46), encoded by LOC9641425.
- H2O + Arabinan <=> L-arabinopyranose + Arabinan in the intracellular. alpha-L-arabinan arabinofuranohydrolase (EC 3.2.1.55), encoded by LOC9656037 or LOC9632418 or LOC9648830 or SELMODRAFT_269745.
- H(+) + diphosphate(3-) + UDP-alpha-D-galactose <=> H(+) + UTP (3-) + alpha-D-galactose 1-phosphate(2-) in the intracellular. UTP:alpha-D-galactose-1-phosphate uridylyltransferase (EC 2.7.7.10), encoded by LOC9644722 or LOC9656240.
- H(+) + alpha-D-galactose 1-phosphate(2-) + ADP <=> ATP + D-galactopyranose in the intracellular. ATP:D-galactose 1-phosphotransferase (EC 2.7.1.6), encoded by LOC9652659 or LOC9648140 or LOC9654705.
- UDP-D-glucose(2-) <=> UDP-alpha-D-galactose in the intracellular. UDP-glucose 4-epimerase (EC 5.1.3.2), encoded by LOC9643747.
- UDP + a pectin <=> UDP-alpha-D-galacturonate in the intracellular. UDP-D-galacturonate:1,4-alpha-poly-D-galacturonate 4-alpha-D-galacturonosyltransferase (EC 2.4.1.43), encoded by LOC9647474 or LOC9629248 or LOC9643845 or LOC9631516 or LOC9659512 or LOC9647048 or LOC9643340 or LOC9632981.
- UDP-alpha-D-galacturonate <=> UDP-alpha-D-glucuronate(3-) in the intracellular. UDP-glucuronate 4-epimerase (EC 5.1.3.6), encoded by LOC9652872 or LOC9659922 or LOC9662536 or LOC9655391 or LOC9631947.
- H2O + UDP-D-glucose(2-) + 2 NAD(+) <=> 3 H(+) + 2 NADH(2-) + UDP-alpha-D-glucuronate(3-) in the intracellular. UDP-glucose:NAD+ 6-oxidoreductase (EC 1.1.1.22), encoded by LOC9642991 or LOC9652040.
- 2 ferrocytochrome b5 + NAD(+) <=> NADH(2-) + 2 ferricytochrome b5 in the intracellular. NADH:ferricytochrome-b5 oxidoreductase (EC 1.6.2.2), encoded by LOC9663290 or LOC9639442.
- H(+) + UDP-alpha-D-glucuronate(3-) <=> CO(2) + UDP-D-apiose(2-) in the intracellular. UDP-D-glucuronate carboxy-lyase (UDP-D-apiose-forming) (EC 4.1.1.-), encoded by LOC9644832 or LOC9647101.
- H(+) + UDP-alpha-D-glucuronate(3-) <=> CO(2) + UDP-alpha-D-xylose in the intracellular. UDP-D-glucuronate carboxy-lyase (UDP-D-xylose-forming) (EC 4.1.1.35), encoded by LOC9644832 or LOC9647101.
- UDP-alpha-D-xylose <=> UDP-L-arabinose(2-) in the intracellular. UDP-L-arabinose 4-epimerase (EC 5.1.3.5), encoded by LOC9662872.
- H2O + N-acetylneuraminate-9-phosphate <=> N-acetylneuraminate + phosphate in the intracellular. N-Acetylneuraminate 9-phosphate phosphohydrolase (EC 3.1.3.29), encoded by LOC9647606.
- H(+) + CoA + N-acetyl-D-glucosamine 6-phosphate <=> acetyl-CoA(4-) + 2-ammonio-2-deoxy-D-glucopyranose 6-phosphate(1-) in the intracellular. acetyl-CoA:D-glucosamine-6-phosphate N-acetyltransferase (EC 2.3.1.4), encoded by LOC9647113 or LOC9660231.
- L-glutamine zwitterion + beta-D-fructofuranose 6-phosphate(2-) <=> 2-ammonio-2-deoxy-D-glucopyranose 6-phosphate(1-) + L-glutamate in the intracellular. L-glutamine:D-fructose-6-phosphate isomerase (deaminating) (EC 2.6.1.16), encoded by LOC9663077.
- H(+) + 2-ammonio-2-deoxy-D-glucopyranose 6-phosphate(1-) + ADP <=> ATP + 2-ammonio-2-deoxy-D-glucopyranose in the intracellular. ATP:D-glucosamine 6-phosphotransferase (EC 2.7.1.1, 2.7.1.59, 2.7.1.8), encoded by LOC9654634 or LOC9637866 or LOC9639236 or LOC9644910 or LOC9663194 or LOC9657493 or LOC9636494.
- H2O + 2-ammonio-2-deoxy-D-glucopyranose 6-phosphate(1-) <=> NH4(+) + beta-D-fructofuranose 6-phosphate(2-) in the intracellular. D-glucosamine-6-phosphate aminohydrolase (ketol isomerizing) (EC 3.5.99.6), encoded by LOC9663077.
- beta-D-fructofuranose 6-phosphate(2-) <=> alpha-D-glucose 6-phosphate(2-) in the intracellular. alpha-D-Glucose 6-phosphate ketol-isomerase (EC 5.3.1.9), encoded by LOC9646011 or LOC9653628 or LOC9631500.
- H(+) + alpha-D-glucose 6-phosphate(2-) + ADP <=> ATP + alpha-D-glucose in the intracellular. ATP:alpha-D-glucose 6-phosphotransferase (EC 2.7.1.1, 2.7.1.2), encoded by LOC9654634 or LOC9637866 or LOC9639236 or LOC9644910 or LOC9663194 or LOC9657493 or LOC9636494.
- an oligophosphate + alpha-D-glucose <=> an oligophosphate + alpha-D-glucose 6-phosphate(2-) in the intracellular. Polyphosphate:D-glucose 6-phosphotransferase (EC 2.7.1.63), encoded by LOC9654634 or LOC9637866 or LOC9639236 or LOC9644910 or LOC9663194 or LOC9657493 or LOC9636494.
- H(+) + ADP + beta-D-fructofuranose 6-phosphate(2-) <=> beta-D-fructofuranose + ATP in the intracellular. ATP:D-fructose 6-phosphotransferase (EC 2.7.1.1, 2.7.1.4), encoded by LOC9654634 or LOC9637866 or LOC9639236 or LOC9644910 or LOC9663194 or LOC9657493 or LOC9636494 or LOC9643485 or LOC9639730.
- H2O + N-acetyl-D-glucosamine 6-phosphate <=> acetate + 2-ammonio-2-deoxy-D-glucopyranose 6-phosphate(1-) in the intracellular. N-Acetyl-D-glucosamine-6-phosphate amidohydrolase (EC 3.5.1.25), encoded by LOC9647113 or LOC9660231.
- H2O + UDP-alpha-D-6-sulfoquinovose <=> UDP-D-glucose(2-) + HSO(3)(-) in the intracellular. UDP-6-sulfo-6-deoxyglucose sulfohydrolase (EC 3.13.1.1), encoded by LOC9634835.
- H2O + UDP-4-dehydro-6-deoxy-D-glucose(2-) <=> UDP-D-glucose(2-) in the intracellular. UDP-glucose 4,6-hydro-lyase (UDP-4-dehydro-6-deoxy-D-glucose-forming) (EC 4.2.1.76), encoded by LOC9636402 or LOC9654989.
- N,N'-diacetylchitobiose + H2O <=> 2 N-acetyl-D-glucosamine in the intracellular. chitobiose N-acetylglucosaminohydrolase (EC 3.2.1.52), encoded by LOC9645044 or LOC9650606 or LOC9634588.
- H2O + chitin <=> N-acetyl-D-glucosamine + chitin in the intracellular. D-Mannitol:NAD+ 2-oxidoreductase (EC 3.2.1.14), encoded by LOC9656676 or LOC9660110 or LOC9631491 or LOC9642585 or LOC9645275 or LOC9659025 or LOC9662844 or LOC9651464 or LOC9655944 or LOC9646378 or LOC9637888.
- H2O + chitin <=> N-acetyl-D-glucosaminide + chitin in the intracellular. [1,4-(N-Acetyl-beta-D-glucosaminyl)]n glycanohydrolase (EC 3.2.1.14), encoded by LOC9656676 or LOC9660110 or LOC9631491 or LOC9642585 or LOC9645275 or LOC9659025 or LOC9662844 or LOC9651464 or LOC9655944 or LOC9646378 or LOC9637888.
- H2O + 1,4-beta-D-Xylan <=> D-xylose + 1,4-beta-D-Xylan in the intracellular. D-xylose xylohydrolase (EC 3.2.1.37), encoded by LOC9649595 or LOC9663059.
- UDP-4-dehydro-6-deoxy-D-glucose(2-) <=> UDP-4-dehydro-6-deoxy-D-glucose(2-) in the intracellular. UDP-4-dehydro-6-deoxy-glucose 3,5-epimerase (EC 1.1.1.-, 5.1.3.-), encoded by LOC9650053 or LOC9634907.

Genes: LOC9646011, LOC9653628, LOC9631500, LOC9628964, LOC9654997, LOC9654634, LOC9637866, LOC9639236, LOC9644910, LOC9663194, LOC9657493, LOC9636494, LOC9655219, LOC9637240, LOC9642991, LOC9652040, LOC9642420, LOC9656630, LOC9643485, LOC9639730, LOC9658111, LOC9629826, LOC9641762, LOC9632314, LOC9657714, LOC9649357, LOC9637752, LOC9648853, LOC9652516, LOC9657456, LOC9659134, LOC9658161, LOC9643747, LOC9644722, LOC9656240, LOC9652659, LOC9648140, LOC9654705, LOC9639782, LOC9663260, LOC9663077, LOC9649595, LOC9663059, LOC9647474, LOC9629248, LOC9643845, LOC9631516, LOC9659512, LOC9647048, LOC9643340, LOC9632981, LOC9652872, LOC9659922, LOC9662536, LOC9655391, LOC9631947, LOC9634553, LOC9662338, LOC9641098, LOC9650053, LOC9634907, LOC9648673, LOC9662848, LOC9652182, LOC9647606, LOC9636402, LOC9654989, LOC9662872, LOC9647113, LOC9660231, LOC9641425, LOC9634835, LOC9663290, LOC9639442, LOC9644832, LOC9647101, LOC9645044, LOC9650606, LOC9634588, LOC9656676, LOC9660110, LOC9631491, LOC9642585, LOC9645275, LOC9659025, LOC9662844, LOC9651464, LOC9655944, LOC9646378, LOC9637888, LOC9656037, LOC9632418, LOC9648830, SELMODRAFT_269745